N-acetylmuramate degradation in Micromonospora inositola

Class: Amino-sugar metabolism. Proteins placed by automatic annotation (unreviewed entries).

Member: N-acetylmuramic acid 6-phosphate etherase (EC 4.2.1.126). Genes: murQ (GA0070613_3048, A0A1C5ILA3)
  N-acetyl-D-muramate 6-phosphate + H2O = N-acetyl-D-glucosamine 6-phosphate + (R)-lactate [RHEA:26410]
